# Ndst4
Organism: Rattus norvegicus (translated from human by orthology)
Evidence: text mining, prediction, high-throughput screens or automatic expansion of pathway diagrams; not curated as such by hand
Identifier: D3ZD27

Text-mined or predicted regulation:
- Transcription factors without a cited paper, each regulates transcription of Ndst4: A0A8I5ZMQ8, A6IHU9, Egr1, Mitf, Tfap2c [PAZAR, DoRothEA confidence D]